Organism: Solanum tuberosum
Source: MapMan bin assignment (PLAZA 5.0)

Genes assigned to this bin (1):
- LOC102595109 (pentatricopeptide repeat-containing protein At2g44880)

MapMan bin: RNA processing > organelle machinery > RNA modification > C-to-U RNA editing > PPR-type RNA editing factor activities > RNA editing factor (AHG11)
Identifier: 16.11.3.3.4.19
Parent bin: RNA processing > organelle machinery > RNA modification > C-to-U RNA editing > PPR-type RNA editing factor activities
